Hydrogen sulfide biosynthesis in Kytococcus aerolatus

Class: Sulfur metabolism. Proteins placed by automatic annotation (unreviewed entries).

Sub-pathway: sulfite from sulfate
Step 2 of 3: adenylyl-sulfate kinase (EC 2.7.1.25). Genes: SAMN05445756_0553 (A0A212T6Y7)
  adenosine 5'-phosphosulfate + ATP = 3'-phosphoadenylyl sulfate + ADP + H(+) [RHEA:24152]
